Enterobacter kobei isolate 2025CK-00255
=======================================

Carbohydrate-active enzymes of this genome, by CAZy family (locus or protein name [GenBank protein]).
Taxonomy ID: 208224
Lineage: cellular organisms; Bacteria; Pseudomonadati; Pseudomonadota; Gammaproteobacteria; Enterobacterales; Enterobacteriaceae; Enterobacter; Enterobacter cloacae complex
Glycoside Hydrolases (GH) in 70 proteins; GlycosylTransferases (GT) in 42 proteins; Carbohydrate Esterases (CE) in 7 proteins; Auxiliary Activitys (AA) in 1 proteins; Carbohydrate-Binding Modules (CBM) in 14 proteins

GH1
  ACNZ3Z_06775 [XVA54961.1]
  ACNZ3Z_16625 [XVA52593.1]
  ACNZ3Z_00245 [XVA53757.1]
  ACNZ3Z_18490 (BglA) [XVA52934.1]
  ACNZ3Z_17770 [XVA52797.1]
GH2
  ACNZ3Z_04890 [XVA54616.1]
  ACNZ3Z_15895 (LacZ) [XVA52473.1]
GH3
  ACNZ3Z_09650 [XVA55499.1]
  ACNZ3Z_08700 (NagZ) [XVA55896.1]
  ACNZ3Z_15035 (BglX) [XVA52312.1]
GH4
  ACNZ3Z_16855 [XVA52637.1]
  ACNZ3Z_09430 [XVA55458.1]
  ACNZ3Z_00100 [XVA53730.1]
GH5
  ACNZ3Z_02555 [XVA54177.1]
GH8
  ACNZ3Z_21460 [XVA56002.1]
  ACNZ3Z_21420 (BcsZ) [XVA56001.1]
GH13
  ACNZ3Z_02375 (TreC) [XVA54146.1]
  ACNZ3Z_00770 [XVA53856.1]
  ACNZ3Z_14165 (AmyA) [XVA52155.1]
  ACNZ3Z_21600 [XVA53508.1]
  ACNZ3Z_11560 (TreY) [XVA51670.1]
  ACNZ3Z_12265 [XVA51804.1]
GH18+CBM5+CBM5
  ACNZ3Z_07135 [XVA55030.1]
GH19
  ACNZ3Z_08975 [XVA55374.1]
  ACNZ3Z_07605 [XVA55124.1]
GH19+CBM73
  ACNZ3Z_07145 [XVA55032.1]
GH20
  ACNZ3Z_02395 [XVA54149.1]
GH23
  ACNZ3Z_16990 (MltF) [XVA52663.1]
  ACNZ3Z_23830 [XVA56231.1]
  ACNZ3Z_07140 (IagB) [XVA55031.1]
  ACNZ3Z_13385 (EmtA) [XVA52013.1]
  ACNZ3Z_18840 (MltC) [XVA55979.1]
  ACNZ3Z_03080 (SltY) [XVA54276.1]
GH23+CBM50+CBM50
  ACNZ3Z_04190 (MltD) [XVA54483.1]
GH24
  ACNZ3Z_21355 (fragment) [XVA53469.1]
  ACNZ3Z_12715 [XVA51889.1]
  ACNZ3Z_03700 [XVA54393.1]
GH31
  ACNZ3Z_00425 (YicI) [XVA53789.1]
  ACNZ3Z_06800 [XVA54966.1]
  ACNZ3Z_22395 [XVA53649.1]
GH32
  ACNZ3Z_11640 [XVA51685.1]
  ACNZ3Z_14925 [XVA52291.1]
GH36
  ACNZ3Z_22240 [XVA53618.1]
  ACNZ3Z_19635 [XVA53146.1]
GH37
  ACNZ3Z_21340 [XVA53466.1]
GH38
  ACNZ3Z_06310 (MngB) [XVA54878.1]
  ACNZ3Z_02355 [XVA54142.1]
GH43
  ACNZ3Z_03630 [XVA54380.1]
GH43+CBM91
  ACNZ3Z_02475 [XVA54163.1]
GH65
  ACNZ3Z_12230 [XVA51798.1]
GH73
  ACNZ3Z_08530 (FlgJ) [XVA55291.1]
  ACNZ3Z_00775 [XVA53857.1]
GH77
  ACNZ3Z_20985 (MalQ) [XVA53399.1]
GH88
  ACNZ3Z_08030 [XVA55200.1]
GH102
  ACNZ3Z_18165 (MltA) [XVA52875.1]
GH103
  ACNZ3Z_17690 (MltB) [XVA52781.1]
GH105
  ACNZ3Z_13825 [XVA55938.1]
GH127
  ACNZ3Z_00750 [XVA53852.1]
GH130
  ACNZ3Z_21595 [XVA53507.1]
GH154
  ACNZ3Z_08020 [XVA55198.1]
GH186
  ACNZ3Z_08375 (MdoG) [XVA55261.1]
  ACNZ3Z_11195 [XVA55784.1]
GHnc
  ACNZ3Z_23490 [XVA56076.1]
  ACNZ3Z_00130 [XVA53735.1]
GT2
  ACNZ3Z_00535 [XVA53810.1]
  ACNZ3Z_00575 [XVA53818.1]
  ACNZ3Z_14775 (WcaE) [XVA52261.1]
  ACNZ3Z_05220 [XVA54678.1]
  ACNZ3Z_21110 (ArnC) [XVA55998.1]
  ACNZ3Z_08380 (MdoH) [XVA55262.1]
  ACNZ3Z_00545 [XVA53812.1]
  ACNZ3Z_14795 (WcaA) [XVA52265.1]
  ACNZ3Z_18940 (PgaC) [XVA53018.1]
  ACNZ3Z_21430 (BcsA) [XVA53481.1]
GT4
  ACNZ3Z_14690 [XVA52245.1]
  ACNZ3Z_00550 [XVA53813.1]
  ACNZ3Z_00615 [XVA53826.1]
  ACNZ3Z_14670 [XVA52241.1]
  ACNZ3Z_00555 [XVA53814.1]
  ACNZ3Z_14750 (WcaI) [XVA52256.1]
  ACNZ3Z_14685 [XVA52244.1]
  ACNZ3Z_14720 (WcaL) [XVA52250.1]
GT5
  ACNZ3Z_21025 (GlgA) [XVA55996.1]
GT9
  ACNZ3Z_00560 (RfaQ) [XVA53815.1]
  ACNZ3Z_00590 (RfaF) [XVA53821.1]
  ACNZ3Z_00585 (RfaC) [XVA53820.1]
GT19
  ACNZ3Z_04040 (LpxB) [XVA54459.1]
GT20
  ACNZ3Z_13965 (OtsA) [XVA52120.1]
GT26
  ACNZ3Z_21790 (WecG) [XVA53538.1]
GT28
  ACNZ3Z_03530 (MurG) [XVA54360.1]
GT30
  ACNZ3Z_00540 (WaaA) [XVA53811.1]
GT35
  ACNZ3Z_20990 (MalP) [XVA53400.1]
  ACNZ3Z_21020 (GlgP) [XVA53406.1]
GT51
  ACNZ3Z_03860 (MrcB) [XVA54423.1]
  ACNZ3Z_16840 (PbpC) [XVA52634.1]
  ACNZ3Z_19955 (MtgA) [XVA53206.1]
  ACNZ3Z_20890 (MrcA) [XVA53380.1]
GT56
  ACNZ3Z_21800 [XVA53540.1]
GT83
  ACNZ3Z_21095 (ArnT) [XVA53419.1]
GT119
  ACNZ3Z_05965 (MrdB) [XVA54820.1]
  ACNZ3Z_03525 (FtsW) [XVA54359.1]
GT120
  ACNZ3Z_21795 (WzyE) [XVA53539.1]
GT121
  ACNZ3Z_00570 [XVA53817.1]
GTnc
  ACNZ3Z_14785 (WcaC) [XVA52263.1]
  ACNZ3Z_14675 [XVA52242.1]
  ACNZ3Z_09000 [XVA55378.1]
CE4
  ACNZ3Z_08085 (PuuE) [XVA55892.1]
CE4+GH153
  ACNZ3Z_18935 (PgaB) [XVA53017.1]
CE8
  ACNZ3Z_06490 [XVA54907.1]
CE9
  ACNZ3Z_19610 (NagA) [XVA53141.1]
  ACNZ3Z_06115 (NagA) [XVA54842.1]
CE11
  ACNZ3Z_03560 (LpxC) [XVA54366.1]
CEnc
  ACNZ3Z_09435 (ChbG) [XVA55459.1]
AA10+CBM73
  ACNZ3Z_02400 (GbpA) [XVA54150.1]
CBM34+GH13
  ACNZ3Z_04570 (MalZ) [XVA54553.1]
CBM48+GH13
  ACNZ3Z_21040 (GlgB) [XVA53409.1]
  ACNZ3Z_21035 (GlgX) [XVA53408.1]
  ACNZ3Z_11555 (GlgX) [XVA51669.1]
  ACNZ3Z_11565 (TreZ) [XVA51671.1]
CBM50
  ACNZ3Z_19090 (LysM) [XVA53048.1]
  ACNZ3Z_18425 (ActS) [XVA52922.1]
  ACNZ3Z_17925 (NlpD) [XVA52827.1]
  ACNZ3Z_13730 (MepM) [XVA52076.1]